PpGpp biosynthesis in Raineyella fluvialis

Class: Purine metabolism. Proteins placed by automatic annotation (unreviewed entries).

Sub-pathway: ppGpp from GTP
Step 1 of 2: GTP diphosphokinase (EC 2.7.6.5). Genes: Rai3103_13605 (A0A5Q2FJ76)
  GTP + ATP = guanosine 3'-diphosphate 5'-triphosphate + AMP [RHEA:22088]
